Organism: Coprobacillus cateniformis. Proteins placed by automatic annotation (unreviewed entries).

Sub-pathway: L-glutamate 5-semialdehyde from L-glutamate
Step 1 of 2: glutamate 5-kinase (EC 2.7.2.11). Genes: proB (HMPREF9488_01143, E7G8Q5)
  L-glutamate + ATP = L-glutamyl 5-phosphate + ADP [RHEA:14877]
Step 2 of 2: glutamate-5-semialdehyde dehydrogenase (EC 1.2.1.41). Genes: proA (HMPREF9488_01144, E7G8Q6)
  L-glutamate 5-semialdehyde + phosphate + NADP(+) = L-glutamyl 5-phosphate + NADPH + H(+) [RHEA:19541]

Sub-pathway: L-proline from L-glutamate 5-semialdehyde
Step 1 of 1: pyrroline-5-carboxylate reductase (EC 1.5.1.2). Genes: proC (HMPREF9488_03329, E7GEY6)
  L-proline + NADP(+) = (S)-1-pyrroline-5-carboxylate + NADPH + 2 H(+) [RHEA:14109]
  L-proline + NAD(+) = (S)-1-pyrroline-5-carboxylate + NADH + 2 H(+) [RHEA:14105]

Pathway: L-proline biosynthesis (amino-acid biosynthesis) in Coprobacillus cateniformis.
